Organism: Phyllostachys heterocycla
Source: PlantRegMap
Method: promoter scan with the factor's binding motif, no further support

Genes with the motif in their promoter (226):
PH01000949G0150, PH01001941G0300, PH01003572G0090, PH01000173G1130, PH01002305G0030, PH01000070G1810, PH01000212G1030, PH01109734G0010, PH01000050G1490, PH01007615G0010, PH01000097G1550, PH01000002G1570, PH01000573G0640, PH01003638G0080, PH01000520G0140, PH01000638G0410, PH01000087G0200, PH01007699G0030, PH01002743G0060, PH01002508G0240, PH01001133G0250, PH01005712G0040, PH01002263G0220, PH01001050G0490, PH01000086G0280,
PH01000121G0020, PH01000383G0420, PH01000999G0480, PH01002028G0330, PH01002626G0140, PH01004205G0060, PH01000862G0440, PH01000184G1180, PH01002900G0200, PH01000049G1410, PH01002192G0250, PH01000081G0920, PH01003910G0050, PH01002452G0200, PH01000212G0800, PH01000114G1290, PH01002302G0070, PH01000659G0110, PH01000010G1020, PH01001003G0540, PH01000224G0580, PH01000940G0040, PH01003451G0050, PH01000721G0480, PH01000057G0120,
PH01002448G0160, PH01002092G0390, PH01001937G0150, PH01000352G0320, PH01001113G0110, PH01001112G0620, PH01000637G0020, PH01000183G0950, PH01000732G0570, PH01000280G1140, PH01004328G0020, PH01001104G0450, PH01000026G0020, PH01000157G0090, PH01000611G0390, PH01000020G1300, PH01005328G0020, PH01000257G0090, PH01000999G0610, PH01001239G0230, PH01000573G0670, PH01002263G0230, PH01001730G0280, PH01005340G0060, PH01000589G0780,
PH01001636G0530, PH01006176G0040, PH01000161G0970, PH01084482G0010, PH01000046G0020, PH01001159G0150, PH01002045G0170, PH01002763G0140, PH01000468G0840, PH01000627G0550, PH01002824G0050, PH01002064G0130, PH01001554G0250, PH01004146G0090, PH01004214G0060, PH01000620G0190, PH01000157G0980, PH01000949G0210, PH01001624G0290, PH01001109G0290, PH01001080G0230, PH01001546G0030, PH01000790G0620, PH01001255G0100, PH01000161G0070,
PH01000744G0850, PH01000576G0090, PH01001615G0130, PH01005060G0020, PH01001245G0020, PH01004491G0110, PH01000006G0660, PH01000276G0310, PH01000211G0840, PH01000493G0660, PH01001006G0310, PH01002656G0160, PH01001573G0580, PH01000407G0230, PH01000533G0200, PH01004769G0040, PH01001547G0200, PH01078855G0010, PH01004609G0080, PH01001605G0020, PH01004804G0020, PH01000214G1190, PH01000851G0380, PH01000745G0150, PH01000055G1190,
PH01002508G0050, PH01000314G0690, PH01000246G0510, PH01000142G0800, PH01002244G0340, PH01000604G0180, PH01002437G0140, PH01000383G0090, PH01000323G0290, PH01001750G0250, PH01002667G0220, PH01000826G0330, PH01001855G0020, PH01028510G0010, PH01000618G0620, PH01002172G0060, PH01003497G0020, PH01000081G2070, PH01000299G0660, PH01001225G0350, PH01003451G0170, PH01001322G0240, PH01000104G0200, PH01004477G0070, PH01001880G0230,
PH01000060G0610, PH01000424G0580, PH01001972G0090, PH01003871G0090, PH01000006G2400, PH01000040G2170, PH01004668G0070, PH01000588G0680, PH01000087G1240, PH01002187G0020, PH01000012G0750, PH01000094G0520, PH01000113G1320, PH01000113G1090, PH01001269G0550, PH01002421G0280, PH01000363G0220, PH01000080G0200, PH01000093G1880, PH01002403G0250, PH01000600G0490, PH01000262G0060, PH01002512G0020, PH01000364G0880, PH01002577G0020,
PH01000410G0800, PH01000531G0510, PH01000368G0420, PH01003332G0190, PH01000039G1370, PH01000716G0290, PH01000287G0950, PH01000726G0350, PH01004353G0020, PH01002921G0180, PH01003618G0060, PH01001588G0150, PH01000094G0910, PH01000106G0720, PH01001280G0570, PH01002529G0070, PH01002087G0040, PH01001030G0610, PH01000437G0190, PH01000985G0560, PH01000061G0410, PH01000066G1230, PH01001203G0550, PH01000039G0450, PH01000070G1490,
PH01000080G1220, PH01002828G0210, PH01000024G1770, PH01001805G0010, PH01000071G1750, PH01000801G0150, PH01000046G0310, PH01000003G2710, PH01000430G0610, PH01000489G0730, PH01001860G0210, PH01000045G1070, PH01000896G0440, PH01001273G0090, PH01000856G0500, PH01002322G0270, PH01000009G2390, PH01000260G0740, PH01000754G0430, PH01000391G0410, PH01002136G0320, PH01000701G0640, PH01000778G0130, PH01000312G0520, PH01000869G0510,
PH01159120G0010

Regulon: PH01000129G0670 targets
